L-lysine biosynthesis via DAP pathway in Arenimonas oryziterrae DSM 21050 = YC6267

Class: Amino-acid biosynthesis. Proteins placed by automatic annotation (unreviewed entries).

Sub-pathway: (S)-tetrahydrodipicolinate from L-aspartate
Step 1 of 4: aspartate kinase (EC 2.7.2.4); homoserine dehydrogenase (EC 1.1.1.3). Genes: N789_00770 (A0A091AWA3)
  L-aspartate + ATP = 4-phospho-L-aspartate + ADP [RHEA:23776]
  L-homoserine + NAD(+) = L-aspartate 4-semialdehyde + NADH + H(+) [RHEA:15757]
  L-homoserine + NADP(+) = L-aspartate 4-semialdehyde + NADPH + H(+) [RHEA:15761]
Step 2 of 4: aspartate-semialdehyde dehydrogenase (EC 1.2.1.11). Genes: asd (N789_01725, A0A091AZ75)
  L-aspartate 4-semialdehyde + phosphate + NADP(+) = 4-phospho-L-aspartate + NADPH + H(+) [RHEA:24284]
Step 3 of 4: 4-hydroxy-tetrahydrodipicolinate synthase (EC 4.3.3.7). Genes: dapA (N789_04615, A0A091ALV1)
  L-aspartate 4-semialdehyde + pyruvate = (2S,4S)-4-hydroxy-2,3,4,5-tetrahydrodipicolinate + H2O + H(+) [RHEA:34171]
Step 4 of 4: 4-hydroxy-tetrahydrodipicolinate reductase (EC 1.17.1.8). Genes: dapB (N789_00480, A0A091BJL1)
  (S)-2,3,4,5-tetrahydrodipicolinate + NAD(+) + H2O = (2S,4S)-4-hydroxy-2,3,4,5-tetrahydrodipicolinate + NADH + H(+) [RHEA:35323]
  (S)-2,3,4,5-tetrahydrodipicolinate + NADP(+) + H2O = (2S,4S)-4-hydroxy-2,3,4,5-tetrahydrodipicolinate + NADPH + H(+) [RHEA:35331]

Sub-pathway: LL-2,6-diaminopimelate from (S)-tetrahydrodipicolinate (succinylase route)
Step 1 of 3: 2,3,4,5-tetrahydropyridine-2,6-dicarboxylate N-succinyltransferase (EC 2.3.1.117). Genes: dapD (N789_01950, A0A091AZC5)
  (S)-2,3,4,5-tetrahydrodipicolinate + succinyl-CoA + H2O = (S)-2-succinylamino-6-oxoheptanedioate + CoA [RHEA:17325]
Step 3 of 3: succinyl-diaminopimelate desuccinylase (EC 3.5.1.18). Genes: dapE (N789_01940, A0A091B1K9)
  N-succinyl-(2S,6S)-2,6-diaminopimelate + H2O = (2S,6S)-2,6-diaminopimelate + succinate [RHEA:22608]

Sub-pathway: DL-2,6-diaminopimelate from LL-2,6-diaminopimelate
Step 1 of 1: diaminopimelate epimerase (EC 5.1.1.7). Genes: dapF (N789_06380, A0A091AXN2)
  (2S,6S)-2,6-diaminopimelate = meso-2,6-diaminopimelate [RHEA:15393]

Not placed at a step:
Other members. Genes: N789_03215 (A0A091B2E1)
